beta-Alanine metabolism in unclassified Clostridiales 5 (metagenomic species pangenome msp_1302)
Subsystem of Gut microbiome atlas model msp_1302, a genome-scale metabolic model of unclassified Clostridiales 5 (metagenomic species pangenome msp_1302). It holds 3 reactions.
The model file names no subsystems; reactions are grouped by the subsystem or pathway that their identifiers have in BiGG, VMH, KEGG or MetaCyc, so a group may be only a fragment of its pathway.

- 2-Oxoglutarate + beta-Alanine <=> L-Glutamate + 3-Oxopropanoate in the cytosol. 3-Aminopropanoate:2-oxoglutarate aminotransferase (EC 2.6.1.19, 2.6.1.55), no gene assigned.
- ATP + L-Lysine + beta-Alanine => PPi + AMP + beta-Alanyl-L-lysine in the cytosol. L-Lysine:beta-alanine ligase (AMP-forming) (EC 6.3.2.11), no gene assigned.
- ATP + L-Arginine + beta-Alanine => PPi + AMP + beta-Alanyl-L-arginine in the cytosol. L-Arginine:beta-alanine ligase (AMP-forming) (EC 6.3.2.11), no gene assigned.